Organism: Brassica oleracea
Source: PlantRegMap (part 3 of 3)

Genes with the motif in their promoter, continued:
LOC106343688, LOC106299564, LOC106315615, LOC106344031, LOC106332348, LOC106318798, TRNAG-GCC, LOC106341769, LOC106306425, LOC106305915, LOC106343477, LOC106342266, LOC106338877, LOC106333964, LOC106296663, LOC106328780, LOC106319815, LOC106341245, LOC106310698, LOC106317834, LOC106323817, LOC106314149, LOC106298228, LOC106324503, LOC106337475,
LOC106312974, LOC106325569, LOC106294352, LOC106334850, LOC106341183, LOC106303417, LOC106328868, LOC106312294, LOC106341031, LOC106328986, LOC106306793, LOC106299405, LOC106336016, LOC106311809, LOC106320242, LOC106300036, LOC106306759, LOC106300525, LOC106338413, LOC106308420, LOC106314764, LOC106319573, LOC106336380, LOC106343308, LOC106308709,
LOC106297169, LOC106330641, LOC106311253, LOC106320037, LOC106300307, LOC106344026, LOC106313597, LOC106338254, LOC106318638, LOC106298855, LOC106326480, LOC106315756, LOC106301624, LOC106321288, LOC106309627, LOC106310790, LOC106295708, LOC106330788, LOC106307166, LOC106323991, LOC106312951, LOC106295441, LOC106314967, LOC106309603, LOC106306106,
LOC106311884, LOC106340634, LOC106331401, LOC106298026, LOC106293924, LOC106311209, LOC106303137, LOC106293891, LOC106330386, LOC106322652, LOC106341960, LOC106317277, LOC106301771, LOC106331621, LOC106293463, LOC106326650, LOC106306588, LOC106340985, LOC106342591, LOC106293120, LOC106333610, LOC106318525, LOC106326344, LOC106294592, LOC106294698,
LOC106327660, LOC106294464, LOC106312292, LOC106309071, LOC106338640, LOC106292446, LOC106296602, LOC106339520, LOC106344734, LOC106342208, LOC106339959, LOC106294694, LOC106326202, LOC106294774, LOC106306978, LOC106332357, LOC106315610, LOC106318214, LOC106342101, LOC106338048, LOC106303841, LOC106306371, LOC106331978, LOC106301757, LOC106296415,
LOC106292844, LOC106292990, LOC106298530, LOC106306203, LOC106342509, LOC106321144, LOC106306114, LOC106341187, LOC106322692, LOC106338271, LOC106332812, LOC106311473, LOC106338695, LOC106307503, LOC106332990, LOC106302084, LOC106309936, LOC106313392, LOC106334452, LOC106331644, LOC106304768, LOC106292968, LOC106342216, LOC106341713, LOC106303512,
LOC106329789, LOC106331491, LOC106307783, LOC106314375, LOC106342112, LOC106306310, LOC106329445, LOC106342853, LOC106325851, LOC106296552, LOC106327876, LOC106339176, LOC106344654, LOC106313071, LOC106312581, LOC106314889, TRNAF-GAA, LOC106316078, LOC106336055, LOC106338851, LOC106313740, LOC106314217, LOC106344572, LOC106315548, LOC106312659,
LOC106307090, LOC106333652, LOC106303878, LOC106332091, LOC106319461, LOC106319385, LOC106334965, LOC106303565, LOC106335815, LOC106292258, LOC106310090, LOC106341850, LOC106320716, LOC106303872, LOC106319312, LOC106307692, LOC106344644, LOC106335247, LOC106338415, LOC106303207, LOC106340001, LOC106296252, LOC106343707, LOC106324694, LOC106320214,
LOC106313842, LOC106304873, LOC106321193, LOC106297750, LOC106315335, LOC106343248, LOC106308513, LOC106296908, LOC106336023, LOC106309214, LOC106297892, LOC106333795, LOC106333337, LOC106318999, LOC106312863, LOC106305769, LOC106327797, LOC106325545, LOC106321771, LOC106315273, LOC106335923, LOC106326301, LOC106319816, LOC106339233, LOC106310109,
LOC106337822, LOC106337530, LOC106293598, LOC106331481, LOC106344817, LOC106312263, LOC106307112, LOC106312225, LOC106313064, LOC106315743, LOC106306894, LOC106312274, LOC106342603, LOC106324567, LOC106298359, LOC106305152, LOC106293648, LOC106315744, LOC106328346, LOC106338670, LOC106316272, LOC106312354, LOC106317805, LOC106320960, LOC106305941,
LOC106336395, LOC106308940, LOC106319358, LOC106292556, LOC106292376, LOC106308673, LOC106298015, LOC106329207, LOC106329007, LOC106334597, LOC106331182, LOC106318236, LOC106310815, LOC106299997, LOC106344376, LOC106331683, TRNAM-CAU, LOC106334491, LOC106301568, LOC106294515, LOC106315821, LOC106335695, LOC106300707, LOC106319478, LOC106302819,
LOC106299770, LOC106328811, LOC106295387, LOC106338103, LOC106331058, LOC106342411, LOC106311926, LOC106338597, LOC106331917, LOC106312769, LOC106305195, LOC106296970, LOC106327745, LOC106292483, LOC106323527, LOC106328755, LOC106334430, LOC106297792, LOC106312825, LOC106335150, LOC106309802, LOC106311575, LOC106307790, LOC106306153, LOC106301945,
LOC106317743, LOC106312037, LOC106338091, LOC106321012, LOC106316094, TRNAT-UGU, LOC106292307, LOC106337934, LOC106326049, LOC106312948, LOC106308423, LOC106292725, LOC106296540, LOC106303056, LOC106310247, LOC106294980, LOC106324065, LOC106304611, LOC106323341, LOC106297867, LOC106312155, LOC106313251, LOC106311875, LOC106297002, LOC106320722,
LOC106326882, LOC106337236, LOC106343421, LOC106303492, LOC106308015, LOC106294322, LOC106301656, LOC106332429, LOC106313381, LOC106304932, LOC106292858, LOC106317324, LOC106314804, LOC106319794, LOC106306097, LOC106343849, LOC106307584, LOC106314210, LOC106325011, LOC106330501, TRNAS-UGA, LOC106299572, LOC106342604, LOC106315008, LOC106343136,
LOC106306101, LOC106305796, LOC106326965, LOC106294440, LOC106304420, LOC106343666, LOC106323775, LOC106342824, LOC106296881, LOC106293917, LOC106344097, LOC106325471, LOC106341180, LOC106295346, LOC106333045, LOC106319143, LOC106317325, LOC106315384, LOC106319542, LOC106314868, LOC106309039, LOC106336110, LOC106322133, LOC106296443, LOC106344068,
LOC106339465, LOC106305547, LOC106332755, LOC106306548, LOC106323778, LOC106332987, LOC106333983, LOC106301308, LOC106313118, LOC106331259, LOC106309756, LOC106318830, LOC106308689, LOC106323281, LOC106316880, LOC106294453, LOC106306455, LOC106322746, LOC106330855, LOC106338765, LOC106306279, LOC106318264, LOC106301458, LOC106337691, LOC106338746,
LOC106328437, LOC106344725, LOC106300882, LOC106324302, LOC106319513, LOC106307690, LOC106345097, LOC106297451, LOC106335027, LOC106295655, LOC106307165, LOC106296116, LOC106292596, LOC106322648, LOC106297111, LOC106324655, LOC106345121, LOC106299415, LOC106315608, LOC106327213, LOC106341325, LOC106312931, LOC106320423, LOC106311692, LOC106319093,
LOC106334784, LOC106343580, LOC106333984, LOC106306673, LOC106339954, LOC106307579, LOC106306321, LOC106320910, LOC106329918, LOC106328104, LOC106314111, LOC106330770, LOC106317408, LOC106315843, LOC106316713, LOC106305706, LOC106300277, LOC106318662, LOC106339336, LOC106342190, LOC106312743, LOC106333213, LOC106312612, LOC106328484, LOC106308619,
LOC106306293, LOC106324358, LOC106343858, LOC106336776, LOC106325572, LOC106330259, LOC106326338, LOC106343331, LOC106317974, LOC106344583, LOC106317895, LOC106297225, LOC106307463, LOC106293780, LOC106342209, LOC106298618, LOC106314937, LOC106301971, LOC106325645, LOC106308679, LOC106335952, LOC106318175, LOC106312809, LOC106308046, LOC106301149,
LOC106300089, LOC106295381, LOC106342648, LOC106327684, LOC106320355, LOC106314026, LOC106303677, LOC106338282, LOC106301231, LOC106334519, LOC106330747, LOC106312453, LOC106294570, LOC106297354, LOC106319323, LOC106296404, LOC106307635, LOC106341946, LOC106295912, LOC106331108, LOC106323400, LOC106332853, LOC106313575, LOC106311217, TRNAV-CAC,
LOC106303191, LOC106316182, LOC106295854, LOC106325680, LOC106297356, LOC106342745, LOC106310430, LOC106314738, LOC106311581, LOC106340068, LOC106324740, LOC106331214, LOC106321809, LOC106299758, LOC106320679, LOC106341994, LOC106331581, LOC106316856, LOC106308701, LOC106295056, LOC106300063, LOC106303398, TRNAS-CGA, LOC106309783, LOC106306069,
LOC106326990, LOC106311567, LOC106339541, LOC106292822, LOC106318969, LOC106315307, LOC106299181, LOC106339849, LOC106338749, LOC106302971, LOC106294726, LOC106340894, LOC106310277, LOC106336746, LOC106311085, LOC106299493, LOC106301991, LOC106318239, LOC106301623, LOC106309506, LOC106326716, LOC106303175, LOC106292221, LOC106317730, LOC106330896,
LOC106301790, LOC106341986, LOC106320497, LOC106322231, LOC106306254, LOC106326203, LOC106309508, LOC106342619, LOC106296489, LOC106313350, LOC106293793, LOC106344349, LOC106340939, LOC106293481, LOC106323698, LOC106318231, LOC106323487, LOC106318928, LOC106292756, LOC106309674, LOC106323479, LOC106331791, LOC106314289, LOC106302924, LOC106328717,
LOC106318904, LOC106318062, LOC106309644, LOC106297827, LOC106343061, LOC106319928, LOC106317164, LOC106339026, LOC106328321, LOC106308427, LOC106332250, LOC106295918, LOC106342255, LOC106302826, LOC106296588, LOC106295138, LOC106294609, LOC106298477, LOC106307948, LOC106316122, LOC106331629, LOC106300023, LOC106310782, LOC106300165, LOC106306466,
LOC106296412, LOC106343848, LOC106314145, LOC106313653, LOC106331142, LOC106313680, LOC106309278, LOC106329325, LOC106327377, LOC106333857, LOC106323692, LOC106337287, LOC106302647, LOC106316155, LOC106296995, LOC106298298, LOC106325662, LOC106298303, LOC106342721, LOC106327159, LOC106330046, LOC106334949, LOC106332200, LOC106324923, LOC106338171,
LOC106316876, LOC106334898, LOC106340814, LOC106344383, LOC106295218, LOC106322244, LOC106309941, TRNAL-CAA, LOC106302318, LOC106342892, LOC106293590, LOC106344497, LOC106324136, LOC106332311, LOC106344839, LOC106326718, LOC106297854, LOC106321234, LOC106337097, LOC106342836, LOC106303480, LOC106317632, LOC106308728, LOC106329080, LOC106328488,
LOC106313297, LOC106308811, LOC106306713, LOC106294103, LOC106308122, LOC106328846, LOC106325248, LOC106309439, LOC106343202, LOC106302822, LOC106304854, LOC106318521, LOC106292212, LOC106342359, LOC106295059, LOC106331970, LOC106317054, LOC106331237, LOC106327512, LOC106316153, LOC106321802, LOC106311764, LOC106312971, LOC106328759, LOC106296662,
LOC106312543, LOC106307129, LOC106315406, LOC106336484, LOC106310538, LOC106294318, LOC106305397, LOC106333149, LOC106339793, LOC106299484, LOC106292777, LOC106333517, LOC106308517, LOC106327291, LOC106311280, LOC106323294, LOC106335860, LOC106302548, LOC106322096, LOC106292775, LOC106302130, LOC106308360, LOC106310278, LOC106332187, LOC106341925,
LOC106297589, LOC106302178, LOC106305117, LOC106309667, LOC106293812, LOC106302098, LOC106326614, LOC106319451, LOC106326283, LOC106307696, LOC106309905, LOC106302327, LOC106319889, LOC106332254, LOC106299530, LOC106301961, LOC106321958, LOC106316052, LOC106323975, LOC106333359, LOC106324703, LOC106328963, LOC106344816, LOC106325184, LOC106319198,
LOC106328829, LOC106308932, LOC106308143, LOC106334489, LOC106299907, LOC106320190, LOC106306728, LOC106314602, LOC106307410, LOC106293451, LOC106320547, LOC106329367, LOC106320920, LOC106316115, LOC106293696, LOC106303754, LOC106315798, LOC106335083, LOC106325255, LOC106292710, LOC106324451, LOC106334989, LOC106319003, LOC106312686, LOC106315859,
LOC106305643, LOC106320233, LOC106324698, LOC106325121, LOC106321254, LOC106336677, LOC106328020, LOC106297785, LOC106315042, LOC106325522, LOC106294928, LOC106308436, LOC106323459, LOC106341494, LOC106298080, LOC106322929, LOC106312261, LOC106293155, LOC106328296, LOC106324742, LOC106336506, LOC106319781, LOC106292462, LOC106311286, LOC106304386,
LOC106327503, LOC106303220, LOC106299957, LOC106297044, LOC106295494, LOC106301216, LOC106321252, LOC106302979, LOC106325019, LOC106319647, LOC106308819, LOC106311932, TRNAR-CCU, LOC106329808, LOC106298469, LOC106302232, LOC106335629, LOC106335309, LOC106329068, LOC106318654, LOC106315077, LOC106312251, LOC106344592, LOC106309481, LOC106312463,
LOC106317818, LOC106310493, LOC106307118, LOC106312656, LOC106292791, LOC106338429, LOC106323138, LOC106343761, LOC106329285, LOC106297218, LOC106309233, LOC106340410, LOC106308541, LOC106326350, LOC106323755, LOC106311698, LOC106329321, LOC106292856, LOC106318350, LOC106330868, LOC106298204, LOC106295172, LOC106319935, LOC106330887, LOC106341915,
LOC106328600, LOC106337102, LOC106315163, LOC106298955, LOC106300164, LOC106334460, LOC106294201, LOC106312308, LOC106337797, LOC106301530, LOC106337324, LOC106321957, LOC106335036, LOC106340702, LOC106338062, LOC106303680, LOC106339256, LOC106324029, LOC106308527, LOC106321020, LOC106319707, LOC106294615, LOC106307391, LOC106301166, LOC106329269,
LOC106326315, LOC106293612, LOC106312010, LOC106325489, LOC106327185, LOC106343341, LOC106337891, LOC106323094, LOC106336223, LOC106308170, LOC106329019, LOC106334948, LOC106310185, LOC106333959, LOC106331709, LOC106301699, LOC106302011, LOC106344980, LOC106336004, LOC106320521, LOC106327524, LOC106324400, LOC106321206, LOC106310515, LOC106338214,
LOC106321181, LOC106319051, LOC106339162, LOC106337720, LOC106330541, LOC106341945, LOC106316090, LOC106340325, LOC106337471, LOC106297677, LOC106343915, LOC106339676, LOC106295160, LOC106307302, LOC106323631, LOC106295880, LOC106300705, LOC106318779, LOC106295298, LOC106343865, LOC106295729, LOC106301903, LOC106302677, LOC106343464, LOC106339337,
LOC106325408, LOC106302530, LOC106344494, LOC106318887, LOC106323441, LOC106298356, LOC106333358, LOC106328774, LOC106336913, LOC106331487, LOC106341975, LOC106327490, LOC106304313, LOC106296682, LOC106318955, LOC106306785, LOC106335347, LOC106323599, LOC106337868, LOC106307719, LOC106339381, LOC106309120, LOC106300361, LOC106342091, LOC106318547,
LOC106312377, LOC106292648, LOC106296355, LOC106298841, LOC106294765, LOC106335297, LOC106310438, LOC106309311, LOC106329615, LOC106344556, LOC106316906, LOC106333502, LOC106330119, LOC106324066, LOC106339370, LOC106322778, LOC106330047, LOC106344932, LOC106332744, LOC106314073, LOC106341079, LOC106319311, LOC106309187, LOC106315736, LOC106317223,
LOC106332107, LOC106337612, LOC106318036, LOC106341838, LOC106313267, LOC106338190, LOC106344325, TRNAK-UUU, LOC106338709, LOC106344771, LOC106324745, LOC106336618, LOC106321303, LOC106309852, LOC106322442, LOC106340652, LOC106318125, LOC106329013, LOC106297391, LOC106303326, LOC106292754, LOC106331083, LOC106307619, LOC106324773, LOC106296562,
LOC106315502, LOC106309939, LOC106317716, LOC106337245, LOC106343637, LOC106344382, LOC106343553, LOC106332861, LOC106303261, LOC106333355, LOC106332185, LOC106318001, LOC106296831, LOC106300531, LOC106330557, LOC106325630, LOC106292573, LOC106336281, LOC106303525, LOC106341861, LOC106299164, LOC106297879, LOC106319575, LOC106324147, LOC106300015,
LOC106334721, LOC106311906, LOC106326149, LOC106324675, LOC106297898, LOC106302554, LOC106339744, LOC106330961, LOC106323308, LOC106310793, LOC106322025, LOC106322338, LOC106310126, LOC106336865, LOC106333261, LOC106303774, LOC106320353, LOC106299506, LOC106292374, LOC106342434, LOC106301418, LOC106310755, LOC106341152, LOC106316424, LOC106322406,
LOC106343139, LOC106300966, LOC106303776, LOC106344786, LOC106308988, LOC106303423, LOC106307505, LOC106333670, LOC106318349, LOC106343815, LOC106316351, LOC106333118, LOC106318308, LOC106335936, LOC106323413, LOC106329858, LOC106295583, LOC106339810, LOC106329101, LOC106293573, LOC106343695, LOC106301743, LOC106314363, LOC106337409, LOC106302998,
LOC106339855, LOC106317633, LOC106324819, LOC106330862, LOC106294780, LOC106341802, LOC106310525, LOC106342301, LOC106309116, LOC106315311, LOC106320372, LOC106305901, LOC106328529, LOC106336302, LOC106335351, LOC106338613, LOC106342691, LOC106317381, LOC106308922, LOC106312474, LOC106333870, LOC106325691, LOC106304775, LOC106302748, LOC106293860,
LOC106337160, LOC106319087, LOC106324811, LOC106312721, LOC106343438, LOC106301687, LOC106336011, LOC106311062, LOC106323235, LOC106312136, LOC106342761, LOC106337477, LOC106299267, LOC106328674, LOC106318516, LOC106343219, LOC106320508, LOC106300858, LOC106339737, LOC106328623, LOC106331952, LOC106336911, LOC106300838, LOC106299217, LOC106336824,
LOC106326578, LOC106317210, LOC106343617, LOC106305385, LOC106336249, LOC106327459, LOC106324257, LOC106308025, LOC106304961, LOC106307335, LOC106327329, LOC106333804, LOC106307732, LOC106297545, LOC106294676, LOC106329210, LOC106316427, LOC106319243, LOC106296368, LOC106292460, LOC106296556, LOC106314649, LOC106311481, LOC106323154, LOC106335777,
LOC106298274, LOC106313960, LOC106331324, LOC106334669, LOC106313639, LOC106321118, LOC106329787, LOC106337791, LOC106298104, LOC106299116, LOC106306216, LOC106296934, LOC106310523, LOC106317449, LOC106344997, LOC106298291, LOC106319821, LOC106340651, LOC106293704, LOC106321807, LOC106298856, LOC106312927, LOC106336232, LOC106324226, LOC106317808,
LOC106316400, LOC106334268, LOC106305885, LOC106312105, LOC106307433, LOC106329161, LOC106314172, LOC106328232, LOC106336956, LOC106314422, LOC106306050, LOC106323978, LOC106343086, LOC106319517, LOC106323776, LOC106312414, LOC106298206, LOC106321729, LOC106327967, LOC106340543, LOC106294543, LOC106319038, LOC106312079, LOC106307177, LOC106302857,
LOC106318313, LOC106303968, LOC106309425, LOC106315277, LOC106300303, LOC106324347, LOC106329032, LOC106329639, LOC106322793, LOC106327341, LOC106311004, LOC106317735, LOC106297705, LOC106292885, LOC106312958, LOC106335535, LOC106335423, TRNAV-AAC, LOC106296794, LOC106303601, LOC106321620, LOC106306730, LOC106329297, LOC106320565, LOC106329360,
LOC106305341, LOC106298352, TRNAP-AGG, LOC106309659, LOC106330543, LOC106328179, LOC106339138, LOC106342494, LOC106337179, LOC106327494, LOC106340542, LOC106307468, LOC106293122, LOC106335071, LOC106292443, LOC106295717, LOC106335828, LOC106330058, LOC106332140, LOC106329441, LOC106321840, LOC106302602, LOC106318953, LOC106302488, LOC106342546,
LOC106310679, LOC106308895, LOC106300593, LOC106308720, LOC106301914, LOC106322166, LOC106306339, LOC106310916, LOC106315017, LOC106341691, LOC106293043, LOC106339232, LOC106334425, LOC106315900, LOC106323688, LOC106293834, LOC106296710, LOC106319608, LOC106305669, LOC106295197, LOC106310805, LOC106332285, LOC106296930, LOC106311364, LOC106308784,
LOC106339087, LOC106306804, LOC106336919, LOC106322608, LOC106343982, LOC106336172, TRNAQ-UUG, LOC106333180, LOC106311261, LOC106320321, LOC106336463, LOC106332011, LOC106343747, LOC106325222, LOC106321803, LOC106312191, LOC106305963, LOC106322635, LOC106341377, LOC106336650, LOC106343864, LOC106335432, LOC106315813, LOC106344044, LOC106337877,
LOC106334686, LOC106304231, LOC106294784, LOC106341343, LOC106338971, LOC106340301, LOC106314520, LOC106298482, LOC106317907, LOC106301342, LOC106340080, LOC106299738, LOC106294206, LOC106292442, LOC106327371, LOC106327952, LOC106328859, LOC106301978, LOC106342132, LOC106313058, LOC106297331, LOC106303095, LOC106333528, LOC106341116, LOC106317870,
LOC106342043, LOC106344019, LOC106343991, LOC106303534, LOC106301356, LOC106296901, LOC106304151, LOC106298681, LOC106303783, LOC106302380, LOC106331833, LOC106344924, LOC106343087, LOC106300759, LOC106342884, LOC106323798, LOC106311826, LOC106293746, LOC106304641, LOC106301217, LOC106320987, LOC106319316, LOC106293046, LOC106326457, LOC106308062,
LOC106337966, LOC106338003, LOC106314295, LOC106334424, LOC106293851, LOC106331222, LOC106321220, LOC106311938, LOC106335331, LOC106327581, LOC106292554, LOC106309237, LOC106317404, LOC106313385, LOC106320599, LOC106317624, LOC106334190, LOC106333893, LOC106331717, LOC106303963, LOC106321432, LOC106292647, LOC106304909, LOC106327249, LOC106310558,
LOC106296729, LOC106337354, LOC106307686, LOC106341369, LOC106317769, LOC106339364, LOC106318314, LOC106321633, LOC106294544, LOC106331388, LOC106332724, LOC106314207, LOC106337790, LOC106325796, LOC106334780, LOC106327392, LOC106310003, LOC106336998, LOC106322866, LOC106298286, LOC106341814, LOC106342971, LOC106338900, LOC106321106, LOC106305624,
LOC106342412, LOC106339001, LOC106308417, TRNAL-AAG, LOC106331715, LOC106300586, LOC106294776, LOC106309244, LOC106296399, LOC106309635, LOC106309825, LOC106332852, LOC106299905, LOC106327335, LOC106310573, LOC106315727, LOC106306206, LOC106325197, LOC106313718, LOC106318677, LOC106306217, LOC106298789, LOC106310762, LOC106342616, LOC106306389,
LOC106314599, LOC106333252, LOC106295873

Regulon: LOC106329470 targets
